Organism: Rhizophagus clarus. Proteins placed by automatic annotation (unreviewed entries).

Sub-pathway: dehydro-D-arabinono-1,4-lactone from D-arabinose
Step 2 of 2: D-arabinono-1,4-lactone oxidase (EC 1.1.3.37). Genes: RclHR1_04960004 (A0A2Z6S1P6)
  D-arabinono-1,4-lactone + O2 = dehydro-D-arabinono-1,4-lactone + H2O2 + H(+) [RHEA:23756]

Not placed at a step:
Other members. Genes: RclHR1_10920008 (A0A2Z6Q2V6), RclHR1_02630015 (A0A2Z6R0W0), RclHR1_04670008 (A0A2Z6S049)

Pathway: D-erythroascorbate biosynthesis (cofactor biosynthesis) in Rhizophagus clarus.
